Organism: Moschus moschiferus. Proteins placed by automatic annotation (unreviewed entries).

Member: very-long-chain 3-oxoacyl-CoA synthase (EC 2.3.1.199). Genes: ELOVL2 (A0A8C6E013), ELOVL3 (A0A8C6G0T8)
  a very-long-chain acyl-CoA + malonyl-CoA + H(+) = a very-long-chain 3-oxoacyl-CoA + CO2 + CoA [RHEA:32727]
Member: very-long-chain 3-oxoacyl-CoA synthase (EC 2.3.1.199). Genes: ELOVL5 (A0A8C6D3B6)
  a very-long-chain acyl-CoA + malonyl-CoA + H(+) = a very-long-chain 3-oxoacyl-CoA + CO2 + CoA [RHEA:32727]
  (5Z,8Z,11Z,14Z)-eicosatetraenoyl-CoA + malonyl-CoA + H(+) = (7Z,10Z,13Z,16Z)-3-oxodocosatetraenoyl-CoA + CO2 + CoA [RHEA:36475]
  (9Z,12Z)-octadecadienoyl-CoA + malonyl-CoA + H(+) = (11Z,14Z)-3-oxoicosa-11,14-dienoyl-CoA + CO2 + CoA [RHEA:36503]
  (9Z,12Z,15Z)-octadecatrienoyl-CoA + malonyl-CoA + H(+) = (11Z,14Z,17Z)-3-oxoeicosatrienoyl-CoA + CO2 + CoA [RHEA:36523]
  (9Z)-octadecenoyl-CoA + malonyl-CoA + H(+) = 3-oxo-(11Z)-eicosenoyl-CoA + CO2 + CoA [RHEA:36511]
  (6Z,9Z,12Z,15Z)-octadecatetraenoyl-CoA + malonyl-CoA + H(+) = 3-oxo-(8Z,11Z,14Z,17Z)-eicosatetraenoyl-CoA + CO2 + CoA [RHEA:35391]
  (6Z,9Z,12Z)-octadecatrienoyl-CoA + malonyl-CoA + H(+) = 3-oxo-(8Z,11Z,14Z)-eicosatrienoyl-CoA + CO2 + CoA [RHEA:35379]
  (9Z)-hexadecenoyl-CoA + malonyl-CoA + H(+) = 3-oxo-(11Z)-octadecenoyl-CoA + CO2 + CoA [RHEA:39675]
  (11Z)-octadecenoyl-CoA + malonyl-CoA + H(+) = 3-oxo-(13Z)-eicosenoyl-CoA + CO2 + CoA [RHEA:39679]
Member: very-long-chain 3-oxoacyl-CoA synthase (EC 2.3.1.199). Genes: ELOVL5 (A0A8C6DD12)
  a very-long-chain acyl-CoA + malonyl-CoA + H(+) = a very-long-chain 3-oxoacyl-CoA + CO2 + CoA [RHEA:32727]
  (5Z,8Z,11Z,14Z)-eicosatetraenoyl-CoA + malonyl-CoA + H(+) = (7Z,10Z,13Z,16Z)-3-oxodocosatetraenoyl-CoA + CO2 + CoA [RHEA:36475]
  (9Z,12Z,15Z)-octadecatrienoyl-CoA + malonyl-CoA + H(+) = (11Z,14Z,17Z)-3-oxoeicosatrienoyl-CoA + CO2 + CoA [RHEA:36523]
  (9Z,12Z)-octadecadienoyl-CoA + malonyl-CoA + H(+) = (11Z,14Z)-3-oxoicosa-11,14-dienoyl-CoA + CO2 + CoA [RHEA:36503]
  (9Z)-octadecenoyl-CoA + malonyl-CoA + H(+) = 3-oxo-(11Z)-eicosenoyl-CoA + CO2 + CoA [RHEA:36511]
  (6Z,9Z,12Z,15Z)-octadecatetraenoyl-CoA + malonyl-CoA + H(+) = 3-oxo-(8Z,11Z,14Z,17Z)-eicosatetraenoyl-CoA + CO2 + CoA [RHEA:35391]
  (6Z,9Z,12Z)-octadecatrienoyl-CoA + malonyl-CoA + H(+) = 3-oxo-(8Z,11Z,14Z)-eicosatrienoyl-CoA + CO2 + CoA [RHEA:35379]
  (9Z)-hexadecenoyl-CoA + malonyl-CoA + H(+) = 3-oxo-(11Z)-octadecenoyl-CoA + CO2 + CoA [RHEA:39675]
  (11Z)-octadecenoyl-CoA + malonyl-CoA + H(+) = 3-oxo-(13Z)-eicosenoyl-CoA + CO2 + CoA [RHEA:39679]
Member: acyl-CoA (8-3)-desaturase (EC 1.14.19.44). Genes: FADS1 (A0A8C6DMN4)
  (8Z,11Z,14Z,17Z)-eicosatetraenoyl-CoA + 2 Fe(II)-[cytochrome b5] + O2 + 2 H(+) = (5Z,8Z,11Z,14Z,17Z)-eicosapentaenoyl-CoA + 2 Fe(III)-[cytochrome b5] + 2 H2O [RHEA:46420]
  (8Z,11Z,14Z)-eicosatrienoyl-CoA + 2 Fe(II)-[cytochrome b5] + O2 + 2 H(+) = (5Z,8Z,11Z,14Z)-eicosatetraenoyl-CoA + 2 Fe(III)-[cytochrome b5] + 2 H2O [RHEA:46424]
  (11E)-octadecenoyl-CoA + 2 Fe(II)-[cytochrome b5] + O2 + 2 H(+) = (5Z,11E)-octadecadienoyl-CoA + 2 Fe(III)-[cytochrome b5] + 2 H2O [RHEA:46060]
Member: acyl-CoA 6-desaturase (EC 1.14.19.3). Genes: ENSMMSG00000014017.1 (A0A8C6FN98)
  (9Z,12Z,15Z)-octadecatrienoyl-CoA + 2 Fe(II)-[cytochrome b5] + O2 + 2 H(+) = (6Z,9Z,12Z,15Z)-octadecatetraenoyl-CoA + 2 Fe(III)-[cytochrome b5] + 2 H2O [RHEA:47144]
  (9Z,12Z)-octadecadienoyl-CoA + 2 Fe(II)-[cytochrome b5] + O2 + 2 H(+) = (6Z,9Z,12Z)-octadecatrienoyl-CoA + 2 Fe(III)-[cytochrome b5] + 2 H2O [RHEA:47140]
  (11Z,14Z)-eicosadienoyl-CoA + 2 Fe(II)-[cytochrome b5] + O2 + 2 H(+) = (8Z,11Z,14Z)-eicosatrienoyl-CoA + 2 Fe(III)-[cytochrome b5] + 2 H2O [RHEA:39567]
  (9Z,12Z,15Z,18Z,21Z)-tetracosapentaenoyl-CoA + 2 Fe(II)-[cytochrome b5] + O2 + 2 H(+) = (6Z,9Z,12Z,15Z,18Z,21Z)-tetracosahexaenoyl-CoA + 2 Fe(III)-[cytochrome b5] + 2 H2O [RHEA:36999]
  (11Z,14Z,17Z)-eicosatrienoyl-CoA + 2 Fe(II)-[cytochrome b5] + O2 + 2 H(+) = (8Z,11Z,14Z,17Z)-eicosatetraenoyl-CoA + 2 Fe(III)-[cytochrome b5] + 2 H2O [RHEA:39571]
  (11E)-octadecenoyl-CoA + 2 Fe(II)-[cytochrome b5] + O2 + 2 H(+) = (6Z,11E)-octadecadienoyl-CoA + 2 Fe(III)-[cytochrome b5] + 2 H2O [RHEA:46064]
Member: acyl-CoA 6-desaturase (EC 1.14.19.3). Genes: ENSMMSG00000009924.1 (A0A8C6D993)
  (9Z,12Z,15Z)-octadecatrienoyl-CoA + 2 Fe(II)-[cytochrome b5] + O2 + 2 H(+) = (6Z,9Z,12Z,15Z)-octadecatetraenoyl-CoA + 2 Fe(III)-[cytochrome b5] + 2 H2O [RHEA:47144]
  (9Z,12Z)-octadecadienoyl-CoA + 2 Fe(II)-[cytochrome b5] + O2 + 2 H(+) = (6Z,9Z,12Z)-octadecatrienoyl-CoA + 2 Fe(III)-[cytochrome b5] + 2 H2O [RHEA:47140]
  (11E)-octadecenoyl-CoA + 2 Fe(II)-[cytochrome b5] + O2 + 2 H(+) = (6Z,11E)-octadecadienoyl-CoA + 2 Fe(III)-[cytochrome b5] + 2 H2O [RHEA:46064]
  (11Z,14Z)-eicosadienoyl-CoA + 2 Fe(II)-[cytochrome b5] + O2 + 2 H(+) = (8Z,11Z,14Z)-eicosatrienoyl-CoA + 2 Fe(III)-[cytochrome b5] + 2 H2O [RHEA:39567]
  (11Z,14Z,17Z)-eicosatrienoyl-CoA + 2 Fe(II)-[cytochrome b5] + O2 + 2 H(+) = (8Z,11Z,14Z,17Z)-eicosatetraenoyl-CoA + 2 Fe(III)-[cytochrome b5] + 2 H2O [RHEA:39571]
  (9Z,12Z,15Z,18Z,21Z)-tetracosapentaenoyl-CoA + 2 Fe(II)-[cytochrome b5] + O2 + 2 H(+) = (6Z,9Z,12Z,15Z,18Z,21Z)-tetracosahexaenoyl-CoA + 2 Fe(III)-[cytochrome b5] + 2 H2O [RHEA:36999]
Other members. Genes: ENSMMSG00000000489.1 (A0A8C6CFD5), ENSMMSG00000000429.1 (A0A8C6CGZ7), FADS3 (A0A8C6DLX7), FADS1 (A0A8C6DQA5), ENSMMSG00000022249.1 (A0A8C6FVU8), ENSMMSG00000022322.1 (A0A8C6MKI5)

Pathway: polyunsaturated fatty acid biosynthesis (lipid metabolism) in Moschus moschiferus.
